Pathway: Inositol phosphate metabolism - Hetaerina americana (American ruby spot damselfly)
KEGG pathway hamr00562
Organism: Hetaerina americana (American ruby spot damselfly) (Eukaryotes > Animals > Insects > other Insecta)
Genes are placed on KEGG's reference pathway by orthology. The organism may not use every step.
Class: Metabolism > Carbohydrate metabolism

Inositol phosphate metabolism, PI=> PIP2 => Ins(1,4,5)P3 => Ins(1,3,4,5)P4 (module M00130, complete in this genome):
Step 1: 1-Phosphatidyl-D-myo-inositol => 1-Phosphatidyl-1D-myo-inositol 4-phosphate. ATP + 1-Phosphatidyl-D-myo-inositol <=> ADP + 1-Phosphatidyl-1D-myo-inositol 4-phosphate (R03361, EC 2.7.1.67). Catalysed by phosphatidylinositol 4-kinase A: Pi4KIIIalpha (139694449); phosphatidylinositol 4-kinase type 2: Pi4KIIalpha (139694347); phosphatidylinositol 4-kinase B: fwd (139696356).
Step 2: 1-Phosphatidyl-1D-myo-inositol 4-phosphate => 1-Phosphatidyl-D-myo-inositol 4,5-bisphosphate. ATP + 1-Phosphatidyl-1D-myo-inositol 4-phosphate <=> ADP + 1-Phosphatidyl-D-myo-inositol 4,5-bisphosphate (R03469, EC 2.7.1.68). Catalysed by 1-phosphatidylinositol-4-phosphate 5-kinase: 139692712.
Step 3: 1-Phosphatidyl-D-myo-inositol 4,5-bisphosphate => D-myo-Inositol 1,4,5-trisphosphate. 1-Phosphatidyl-D-myo-inositol 4,5-bisphosphate + H2O <=> D-myo-Inositol 1,4,5-trisphosphate + 1,2-Diacyl-sn-glycerol (R03435, EC 3.1.4.11). Catalysed by phosphatidylinositol phospholipase C, gamma-1: sl (139692289); phosphatidylinositol phospholipase C, delta: 139695599; phosphatidylinositol phospholipase C, beta: norpA (139688407), Plc21C (139700023); phosphatidylinositol phospholipase C, epsilon: 139694398.
Step 4: D-myo-Inositol 1,4,5-trisphosphate => 1D-myo-Inositol 1,3,4,5-tetrakisphosphate. ATP + D-myo-Inositol 1,4,5-trisphosphate <=> ADP + 1D-myo-Inositol 1,3,4,5-tetrakisphosphate (R03433, EC 2.7.1.127). Catalysed by 1D-myo-inositol-triphosphate 3-kinase: IP3K2 (139688180), IP3K1 (139698478).

Inositol phosphate metabolism, Ins(1,3,4)P3 => phytate (module M00132, complete in this genome):
Step 1: 1D-myo-Inositol 1,3,4-trisphosphate => 1D-myo-Inositol 1,3,4,6-tetrakisphosphate. ATP + 1D-myo-Inositol 1,3,4-trisphosphate <=> ADP + 1D-myo-Inositol 1,3,4,6-tetrakisphosphate (R03429, EC 2.7.1.159). Catalysed by inositol-1,3,4-trisphosphate 5/6-kinase / inositol-tetrakisphosphate 1-kinase: 139688265.
Step 2: 1D-myo-Inositol 1,3,4,6-tetrakisphosphate => 1D-myo-Inositol 1,3,4,5,6-pentakisphosphate. ATP + 1D-myo-Inositol 1,3,4,6-tetrakisphosphate <=> ADP + 1D-myo-Inositol 1,3,4,5,6-pentakisphosphate (R03478, EC 2.7.1.140). Catalysed by inositol-polyphosphate multikinase: Ipk2 (139686981).
Step 3: 1D-myo-Inositol 1,3,4,5,6-pentakisphosphate => Phytic acid. Phytic acid + ADP <=> 1D-myo-Inositol 1,3,4,5,6-pentakisphosphate + ATP (R05202, EC 2.7.1.158). Catalysed by inositol-pentakisphosphate 2-kinase: Ipk1 (139689411).

Inositol phosphate metabolism, Ins(1,3,4,5)P4 => Ins(1,3,4)P3 => myo-inositol (module M00131, partly present):
Step 1: 1D-myo-Inositol 1,3,4,5-tetrakisphosphate => 1D-myo-Inositol 1,3,4-trisphosphate. 1D-myo-Inositol 1,3,4,5-tetrakisphosphate + H2O <=> 1D-myo-Inositol 1,3,4-trisphosphate + Orthophosphate (R03430, EC 3.1.3.56). Catalysed by inositol polyphosphate 5-phosphatase INPP5A: 5PtaseI (139688224); inositol polyphosphate 5-phosphatase INPP5J/K: 139690219.
Step 2: 1D-myo-Inositol 1,3,4-trisphosphate => D-myo-Inositol 3,4-bisphosphate. 1D-myo-Inositol 1,3,4-trisphosphate + H2O <=> D-myo-Inositol 3,4-bisphosphate + Orthophosphate (R03427, EC 3.1.3.57). Catalysed by inositol polyphosphate 1-phosphatase: Ipp (139696685).
Step 3: D-myo-Inositol 3,4-bisphosphate => 1D-myo-Inositol 3-phosphate. Reaction R04372. No gene is listed for this step.
Step 4: 1D-myo-Inositol 3-phosphate => myo-Inositol. 1D-myo-Inositol 3-phosphate + H2O <=> myo-Inositol + Orthophosphate (R01187, EC 3.1.3.25). Catalysed by myo-inositol-1(or 4)-monophosphatase: 139690392.

Further reactions:
- 1-Phosphatidyl-D-myo-inositol => Inositol 1-phosphate. 1-Phosphatidyl-D-myo-inositol + H2O <=> Inositol 1-phosphate + 1,2-Diacyl-sn-glycerol (R03332, EC 3.1.4.11). Catalysed by phosphatidylinositol phospholipase C, gamma-1: sl; phosphatidylinositol phospholipase C, delta: 139695599; phosphatidylinositol phospholipase C, beta: norpA, Plc21C; phosphatidylinositol phospholipase C, epsilon: 139694398.
- Inositol 1-phosphate => myo-Inositol. Inositol 1-phosphate + H2O <=> myo-Inositol + Orthophosphate (R01185, EC 3.1.3.25). Catalysed by myo-inositol-1(or 4)-monophosphatase: 139690392.
- 3-Oxopropanoate => Acetyl-CoA. 3-Oxopropanoate + CoA + NAD+ <=> Acetyl-CoA + CO2 + NADH + H+ (R00705, EC 1.2.1.18, 1.2.1.27). Catalysed by malonate-semialdehyde dehydrogenase (acetylating) / methylmalonate-semialdehyde dehydrogenase: 139688402.
- 3-Oxopropanoate => Acetyl-CoA. 3-Oxopropanoate + CoA + NADP+ <=> Acetyl-CoA + CO2 + NADPH + H+ (R00706, EC 1.2.1.18). Catalysed by malonate-semialdehyde dehydrogenase (acetylating) / methylmalonate-semialdehyde dehydrogenase: 139688402.
- Glycerone phosphate => D-Glyceraldehyde 3-phosphate. D-Glyceraldehyde 3-phosphate <=> Glycerone phosphate (R01015, EC 5.3.1.1). Catalysed by triosephosphate isomerase (TIM): Tpi (139696230).
- myo-Inositol => D-Glucuronate. myo-Inositol + Oxygen <=> D-Glucuronate + H2O (R01184, EC 1.13.99.1). Catalysed by inositol oxygenase: Miox (139689897).
- myo-Inositol => 1-Phosphatidyl-D-myo-inositol. CDP-diacylglycerol + myo-Inositol <=> CMP + 1-Phosphatidyl-D-myo-inositol (R01802, EC 2.7.8.11). Catalysed by CDP-diacylglycerol--inositol 3-phosphatidyltransferase: Pis (139693461).
- 1-Phosphatidyl-D-myo-inositol => 1-Phosphatidyl-1D-myo-inositol 3-phosphate. ATP + 1-Phosphatidyl-D-myo-inositol <=> ADP + 1-Phosphatidyl-1D-myo-inositol 3-phosphate (R03362, EC 2.7.1.137, 2.7.1.154). Catalysed by phosphatidylinositol 3-kinase: Pi3K59F (139695147); phosphatidylinositol-4-phosphate 3-kinase: Pi3K68D (139697847).
- 1-Phosphatidyl-1D-myo-inositol 3-phosphate => 1-Phosphatidyl-D-myo-inositol. 1-Phosphatidyl-1D-myo-inositol 3-phosphate + H2O <=> 1-Phosphatidyl-D-myo-inositol + Orthophosphate (R03363, EC 3.1.3.67). Catalysed by phosphatidylinositol-3,4,5-trisphosphate 3-phosphatase and dual-specificity protein phosphatase PTEN: 139687509, 139689388.
- Phosphatidylinositol-3,4,5-trisphosphate => 1-Phosphatidyl-D-myo-inositol 4,5-bisphosphate. Phosphatidylinositol-3,4,5-trisphosphate + H2O <=> 1-Phosphatidyl-D-myo-inositol 4,5-bisphosphate + Orthophosphate (R04513, EC 3.1.3.67). Catalysed by phosphatidylinositol-3,4,5-trisphosphate 3-phosphatase and dual-specificity protein phosphatase PTEN: 139687509, 139689388.
- 1-Phosphatidyl-D-myo-inositol 4,5-bisphosphate => 1-Phosphatidyl-1D-myo-inositol 4-phosphate. 1-Phosphatidyl-D-myo-inositol 4,5-bisphosphate + H2O <=> 1-Phosphatidyl-1D-myo-inositol 4-phosphate + Orthophosphate (R04404, EC 3.1.3.36). Catalysed by inositol polyphosphate 5-phosphatase INPP5B/F: Ocrl (139700951); inositol polyphosphate 5-phosphatase INPP5E: INPP5E (139689999); synaptojanin: Synj (139685634).
- 1-Phosphatidyl-1D-myo-inositol 4-phosphate => 1-Phosphatidyl-1D-myo-inositol 3,4-bisphosphate. ATP + 1-Phosphatidyl-1D-myo-inositol 4-phosphate <=> ADP + 1-Phosphatidyl-1D-myo-inositol 3,4-bisphosphate (R05795, EC 2.7.1.154). Catalysed by phosphatidylinositol-4-phosphate 3-kinase: Pi3K68D.
- 1-Phosphatidyl-1D-myo-inositol 3-phosphate => 1-Phosphatidyl-1D-myo-inositol 3,5-bisphosphate. ATP + 1-Phosphatidyl-1D-myo-inositol 3-phosphate <=> ADP + 1-Phosphatidyl-1D-myo-inositol 3,5-bisphosphate (R05802, EC 2.7.1.150). Catalysed by 1-phosphatidylinositol-3-phosphate 5-kinase: fab1 (139693517).
- 1-Phosphatidyl-1D-myo-inositol 3,5-bisphosphate => 1-Phosphatidyl-1D-myo-inositol 5-phosphate. 1-Phosphatidyl-1D-myo-inositol 3,5-bisphosphate + H2O <=> 1-Phosphatidyl-1D-myo-inositol 5-phosphate + Orthophosphate (R10928, EC 3.1.3.95). Catalysed by myotubularin-related protein 1/2: mtm (139692865); myotubularin-related protein 3/4: 139694435; myotubularin-related protein 6/7/8: Mtmr6 (139688524); myotubularin-related protein 14: EDTP (139694648).
- 1-Phosphatidyl-1D-myo-inositol 5-phosphate => 1-Phosphatidyl-D-myo-inositol 4,5-bisphosphate. ATP + 1-Phosphatidyl-1D-myo-inositol 5-phosphate <=> ADP + 1-Phosphatidyl-D-myo-inositol 4,5-bisphosphate (R05803, EC 2.7.1.149). Catalysed by 1-phosphatidylinositol-5-phosphate 4-kinase: PIP4K (139700057).
- 1-Phosphatidyl-D-myo-inositol 4,5-bisphosphate => Phosphatidylinositol-3,4,5-trisphosphate. ATP + 1-Phosphatidyl-D-myo-inositol 4,5-bisphosphate <=> ADP + Phosphatidylinositol-3,4,5-trisphosphate (R04545, EC 2.7.1.153). Catalysed by phosphatidylinositol-4,5-bisphosphate 3-kinase catalytic subunit alpha/beta/delta: Pi3K92E (139691792).
- Phosphatidylinositol-3,4,5-trisphosphate => 1-Phosphatidyl-1D-myo-inositol 3,4-bisphosphate. Phosphatidylinositol-3,4,5-trisphosphate + H2O <=> 1-Phosphatidyl-1D-myo-inositol 3,4-bisphosphate + Orthophosphate (R09827, EC 3.1.3.36). Catalysed by inositol polyphosphate 5-phosphatase INPP5B/F: Ocrl; inositol polyphosphate 5-phosphatase INPP5E: INPP5E; synaptojanin: Synj.
- 1-Phosphatidyl-1D-myo-inositol 3,5-bisphosphate => 1-Phosphatidyl-1D-myo-inositol 3-phosphate. 1-Phosphatidyl-1D-myo-inositol 3,5-bisphosphate + H2O <=> 1-Phosphatidyl-1D-myo-inositol 3-phosphate + Orthophosphate (R12124, EC 3.1.3.-). Catalysed by phosphatidylinositol 3,5-bisphosphate 5-phosphatase: FIG4 (139691336).
- 1-Phosphatidyl-1D-myo-inositol 4-phosphate => 1-Phosphatidyl-D-myo-inositol. 1-Phosphatidyl-1D-myo-inositol 4-phosphate + H2O <=> 1-Phosphatidyl-D-myo-inositol + Orthophosphate (R11680, EC 3.1.3.-). Catalysed by phosphatidylinositol 4-phosphatase: Sac1 (139694383); phosphatidylinositol 4-phosphatase: sp3 (139688419).
- D-myo-Inositol 1,4,5-trisphosphate => 1D-myo-Inositol 1,4-bisphosphate. D-myo-Inositol 1,4,5-trisphosphate + H2O <=> 1D-myo-Inositol 1,4-bisphosphate + Orthophosphate (R03394, EC 3.1.3.56). Catalysed by inositol polyphosphate 5-phosphatase INPP5A: 5PtaseI; inositol polyphosphate 5-phosphatase INPP5J/K: 139690219.
- 1D-myo-Inositol 1,4-bisphosphate => myo-Inositol 4-phosphate. 1D-myo-Inositol 1,4-bisphosphate + H2O <=> myo-Inositol 4-phosphate + Orthophosphate (R03393, EC 3.1.3.57). Catalysed by inositol polyphosphate 1-phosphatase: Ipp.
- myo-Inositol 4-phosphate => myo-Inositol. myo-Inositol 4-phosphate + H2O <=> myo-Inositol + Orthophosphate (R01186, EC 3.1.3.25). Catalysed by myo-inositol-1(or 4)-monophosphatase: 139690392.
- D-myo-Inositol 1,4,5-trisphosphate => 1D-myo-Inositol 1,4,5,6-tetrakisphosphate. ATP + D-myo-Inositol 1,4,5-trisphosphate <=> ADP + 1D-myo-Inositol 1,4,5,6-tetrakisphosphate (R05800, EC 2.7.1.151). Catalysed by inositol-polyphosphate multikinase: Ipk2.
- 1D-myo-Inositol 1,4,5,6-tetrakisphosphate => 1D-myo-Inositol 1,3,4,5,6-pentakisphosphate. ATP + 1D-myo-Inositol 1,4,5,6-tetrakisphosphate <=> ADP + 1D-myo-Inositol 1,3,4,5,6-pentakisphosphate (R05801, EC 2.7.1.151). Catalysed by inositol-polyphosphate multikinase: Ipk2.
- 1D-myo-Inositol 1,3,4,5-tetrakisphosphate => D-myo-Inositol 1,4,5-trisphosphate. 1D-myo-Inositol 1,3,4,5-tetrakisphosphate + H2O <=> D-myo-Inositol 1,4,5-trisphosphate + Orthophosphate (R03434, EC 3.1.3.62). Catalysed by multiple inositol-polyphosphate phosphatase / 2,3-bisphosphoglycerate 3-phosphatase: Mipp1 (139690647), Mipp2 (139696182).
- 1D-myo-Inositol 1,3,4-trisphosphate => 1D-myo-Inositol 1,3,4,5-tetrakisphosphate. ATP + 1D-myo-Inositol 1,3,4-trisphosphate <=> ADP + 1D-myo-Inositol 1,3,4,5-tetrakisphosphate (R03428, EC 2.7.1.159). Catalysed by inositol-1,3,4-trisphosphate 5/6-kinase / inositol-tetrakisphosphate 1-kinase: 139688265.
- Phytic acid => 1-Diphosinositol pentakisphosphate. ATP + Phytic acid <=> ADP + 1-Diphosinositol pentakisphosphate (R05799, EC 2.7.4.24). Catalysed by inositol-hexakisphosphate/diphosphoinositol-pentakisphosphate 1-kinase: l(1)G0196 (139692822).
- 1-Diphosinositol pentakisphosphate => 1D-myo-Inositol 1,5-bis(diphosphate) 2,3,4,6-tetrakisphosphate. ATP + 1-Diphosinositol pentakisphosphate <=> ADP + 1D-myo-Inositol 1,5-bis(diphosphate) 2,3,4,6-tetrakisphosphate (R10548, EC 2.7.4.21). Catalysed by inositol-hexakisphosphate 5-kinase: 139692450, 139696945.
- Phytic acid => 5-PP-InsP5. ATP + Phytic acid <=> ADP + 5-PP-InsP5 (R09087, EC 2.7.4.21). Catalysed by inositol-hexakisphosphate 5-kinase: 139692450, 139696945.
- 5-PP-InsP5 => 1D-myo-Inositol 1,5-bis(diphosphate) 2,3,4,6-tetrakisphosphate. ATP + 5-PP-InsP5 <=> ADP + 1D-myo-Inositol 1,5-bis(diphosphate) 2,3,4,6-tetrakisphosphate (R08964, EC 2.7.4.24). Catalysed by inositol-hexakisphosphate/diphosphoinositol-pentakisphosphate 1-kinase: l(1)G0196.
- 1D-myo-Inositol 3,4,5,6-tetrakisphosphate <=> 1D-myo-Inositol 1,3,4,5,6-pentakisphosphate. ATP + 1D-myo-Inositol 3,4,5,6-tetrakisphosphate <=> ADP + 1D-myo-Inositol 1,3,4,5,6-pentakisphosphate (R03479, EC 2.7.1.134). Catalysed by inositol-1,3,4-trisphosphate 5/6-kinase / inositol-tetrakisphosphate 1-kinase: 139688265.
- D-Glucose 6-phosphate <=> 1D-myo-Inositol 3-phosphate (R07324, EC 5.5.1.4). Catalysed by myo-inositol-1-phosphate synthase: Inos (139689876), 139698401.

Modules complete in this genome:
- Inositol phosphate metabolism, PI=> PIP2 => Ins(1,4,5)P3 => Ins(1,3,4,5)P4 (M00130)
- Inositol phosphate metabolism, Ins(1,3,4)P3 => phytate (M00132)
